Organism: Homo sapiens

Predicted complexes listed under this subunit:
1. SLC19A2, [this subunit] [hu.MAP3]

Subunit: CAV2